Pathway: Pyrimidine metabolism - Enterocloster bolteae
KEGG pathway cbol00240
Organism: Enterocloster bolteae (Prokaryotes > Bacteria > Clostridia > Enterocloster)
Derived from the reference map by orthology, which does not show that the pathway is active here.
Class: Metabolism > Nucleotide metabolism

[Pyrimidine degradation, uracil => beta-alanine, thymine => 3-aminoisobutanoate (module M00046, partly present)]
1) Uracil <=> 5,6-Dihydrouracil. 5,6-Dihydrouracil + NAD+ <=> Uracil + NADH + H+ (R00977, EC 1.3.1.1). Catalysed by dihydropyrimidine dehydrogenase (NAD+) subunit PreA: CGC65_19590.
2) 5,6-Dihydrouracil <=> 3-Ureidopropionate. 5,6-Dihydrouracil + H2O <=> 3-Ureidopropionate (R02269, EC 3.5.2.2). Catalysed by dihydropyrimidinase: hydA (CGC65_18560), hydA (CGC65_19630), hydA (CGC65_20565).
3) 3-Ureidopropionate => beta-Alanine. 3-Ureidopropionate + H2O <=> beta-Alanine + CO2 + Ammonia (R00905, EC 3.5.1.6). Catalysed by beta-ureidopropionase / N-carbamoyl-L-amino-acid hydrolase: CGC65_05370, CGC65_17040.
4) New starting compound: Thymine <=> (R)-5,6-Dihydrothymine. (R)-5,6-Dihydrothymine + NAD+ <=> Thymine + NADH + H+ (R11026, EC 1.3.1.1). Catalysed by dihydropyrimidine dehydrogenase (NAD+) subunit PreA: CGC65_19590.
5) (R)-5,6-Dihydrothymine <=> (R)-3-Ureidoisobutyrate. (R)-5,6-Dihydrothymine + H2O <=> (R)-3-Ureidoisobutyrate (R03055, EC 3.5.2.2). Catalysed by dihydropyrimidinase: hydA.
6) (R)-3-Ureidoisobutyrate => (R)-3-Amino-2-methylpropanoate. (R)-3-Ureidoisobutyrate + H2O <=> (R)-3-Amino-2-methylpropanoate + CO2 + Ammonia (R04666, EC 3.5.1.6). Catalysed by beta-ureidopropionase / N-carbamoyl-L-amino-acid hydrolase: CGC65_05370, CGC65_17040.

[De novo pyrimidine biosynthesis, glutamine (+ PRPP) => UMP (module M00051, partly present)]
1) L-Glutamine => Carbamoyl phosphate. 2 ATP + L-Glutamine + HCO3- + H2O <=> 2 ADP + Orthophosphate + L-Glutamate + Carbamoyl phosphate (R00575, EC 6.3.5.5). Catalysed by carbamoyl-phosphate synthase large subunit: CGC65_03505, CGC65_06940; carbamoyl-phosphate synthase small subunit: CGC65_06935.
2) Carbamoyl phosphate => N-Carbamoyl-L-aspartate. Carbamoyl phosphate + L-Aspartate <=> Orthophosphate + N-Carbamoyl-L-aspartate (R01397, EC 2.1.3.2). Catalysed by aspartate carbamoyltransferase catalytic subunit: pyrB (CGC65_16675); aspartate carbamoyltransferase regulatory subunit: CGC65_16680.
3) N-Carbamoyl-L-aspartate <=> (S)-Dihydroorotate. (S)-Dihydroorotate + H2O <=> N-Carbamoyl-L-aspartate (R01993, EC 3.5.2.3). Catalysed by dihydroorotase: CGC65_18800, CGC65_28695.
4) (S)-Dihydroorotate <=> Orotate. (S)-Dihydroorotate + NAD+ <=> Orotate + H+ + NADH (R01869, EC 1.3.1.14). Catalysed by dihydroorotate dehydrogenase electron transfer subunit: CGC65_19390.
5) Orotate + 5-Phospho-alpha-D-ribose 1-diphosphate <=> Orotidine 5'-phosphate. Orotidine 5'-phosphate + Diphosphate <=> Orotate + 5-Phospho-alpha-D-ribose 1-diphosphate (R01870, EC 2.4.2.10). Catalysed by orotate phosphoribosyltransferase: CGC65_19380.
6) Orotidine 5'-phosphate => UMP. Orotidine 5'-phosphate <=> UMP + CO2 (R00965, EC 4.1.1.23). Catalysed by orotidine-5'-phosphate decarboxylase: pyrF (CGC65_19395).

[Pyrimidine ribonucleotide biosynthesis, UMP => UDP/UTP,CDP/CTP (module M00052, partly present)]
1) UMP <=> UDP. ATP + UMP <=> ADP + UDP (R00158, EC 2.7.4.22). Catalysed by uridylate kinase: pyrH (CGC65_16175).
2) UDP <=> UTP. Reaction R00156. No gene is listed for this step.
3) UTP => CTP. ATP + UTP + Ammonia <=> ADP + Orthophosphate + CTP (R00571, EC 6.3.4.2). Catalysed by CTP synthase: CGC65_06695. Alternatively: ATP + UTP + L-Glutamine + H2O <=> ADP + Orthophosphate + CTP + L-Glutamate (R00573, EC 6.3.4.2). Catalysed by CTP synthase: CGC65_06695.
4) CTP <=> CDP. Reaction R00570. No gene is listed for this step.

[Pyrimidine deoxyribonucleotide biosynthesis, UDP => dTTP (module M00938, partly present)]
1) UDP => dUDP. dUDP + Thioredoxin disulfide + H2O <=> Thioredoxin + UDP (R02018, EC 1.17.4.1). Catalysed by ribonucleoside-diphosphate reductase alpha chain: CGC65_27940; ribonucleoside-diphosphate reductase beta chain: CGC65_27935.
2) dUDP <=> dUTP. Reaction R02331. No gene is listed for this step.
3) dUTP => dUMP. dUTP + H2O <=> dUMP + Diphosphate (R02100, EC 3.6.1.23). Catalysed by dUTP diphosphatase: CGC65_08235.
4) dUMP => dTMP. dUMP + 5,10-Methylenetetrahydrofolate <=> Dihydrofolate + dTMP (R02101, EC 2.1.1.45). Catalysed by thymidylate synthase: thyA (CGC65_08335).
5) dTMP => dTDP. Reaction R02094. No gene is listed for this step.
6) dTDP <=> dTTP. Reaction R02093. No gene is listed for this step.

[Further reactions]
- Uracil => UMP. UMP + Diphosphate <=> Uracil + 5-Phospho-alpha-D-ribose 1-diphosphate (R00966, EC 2.4.2.9). Catalysed by uracil phosphoribosyltransferase: CGC65_15795.
- UMP => Uridine. UMP + H2O <=> Uridine + Orthophosphate (R00963, EC 3.1.3.5). Catalysed by 5'-nucleotidase / UDP-sugar diphosphatase: CGC65_30535.
- Uridine => UMP. ATP + Uridine <=> ADP + UMP (R00964, EC 2.7.1.48). Catalysed by uridine kinase: CGC65_17635.
- Uracil <=> Pseudouridine 5'-phosphate. Uracil + D-Ribose 5-phosphate <=> Pseudouridine 5'-phosphate + H2O (R01055, EC 4.2.1.70). Catalysed by pseudouridylate synthase: CGC65_07790.
- Uridine => UMP. UTP + Uridine <=> UDP + UMP (R00967). Catalysed by uridine kinase: CGC65_17635.
- Uridine => UMP. GTP + Uridine <=> GDP + UMP (R00968, EC 2.7.1.48). Catalysed by uridine kinase: CGC65_17635.
- Uridine => UMP. ITP + Uridine <=> IDP + UMP (R00970). Catalysed by uridine kinase: CGC65_17635.
- Uridine <=> Uracil. Uridine + Orthophosphate <=> Uracil + alpha-D-Ribose 1-phosphate (R01876, EC 2.4.2.2, 2.4.2.3). Catalysed by pyrimidine-nucleoside phosphorylase: CGC65_17780; uridine phosphorylase: udp (CGC65_06570).
- Uridine => UMP. dGTP + Uridine <=> dGDP + UMP (R01880). Catalysed by uridine kinase: CGC65_17635.
- Uridine => UMP. dTTP + Uridine <=> dTDP + UMP (R02097). Catalysed by uridine kinase: CGC65_17635.
- Uridine => UMP. dCTP + Uridine <=> dCDP + UMP (R02327). Catalysed by uridine kinase: CGC65_17635.
- Uridine => UMP. dUTP + Uridine <=> dUDP + UMP (R02332). Catalysed by uridine kinase: CGC65_17635.
- dUMP => Deoxyuridine. dUMP + H2O <=> Deoxyuridine + Orthophosphate (R02102, EC 3.1.3.5). Catalysed by 5'-nucleotidase / UDP-sugar diphosphatase: CGC65_30535.
- Deoxyuridine <=> Uracil. Deoxyuridine + Orthophosphate <=> Uracil + 2-Deoxy-D-ribose 1-phosphate (R02484, EC 2.4.2.2, 2.4.2.3). Catalysed by pyrimidine-nucleoside phosphorylase: CGC65_17780; uridine phosphorylase: udp.
- dTMP => Thymidine. dTMP + H2O <=> Thymidine + Orthophosphate (R01569, EC 3.1.3.5). Catalysed by 5'-nucleotidase / UDP-sugar diphosphatase: CGC65_30535.
- Thymidine <=> Thymine + 2-Deoxy-D-ribose 1-phosphate. Thymidine + Orthophosphate <=> Thymine + 2-Deoxy-D-ribose 1-phosphate (R01570, EC 2.4.2.2). Catalysed by pyrimidine-nucleoside phosphorylase: CGC65_17780.
- dTTP => dTMP. dTTP + H2O <=> dTMP + Diphosphate (R11323, EC 3.6.1.-). Catalysed by nucleoside triphosphate pyrophosphatase: maf (CGC65_20835).
- UTP => UMP. UTP + H2O <=> UMP + Diphosphate (R00662, EC 3.6.1.-). Catalysed by nucleoside triphosphate pyrophosphatase: maf.
- UTP => dUTP. UTP + Formate <=> dUTP + CO2 + H2O (R11635, EC 1.1.98.6). Catalysed by ribonucleoside-triphosphate reductase (formate): CGC65_06835, CGC65_08250, CGC65_15090.
- CTP => CMP. CTP + H2O <=> CMP + Diphosphate (R00515, EC 3.6.1.-). Catalysed by nucleoside triphosphate pyrophosphatase: maf.
- Cytosine <=> Cytidine. Cytidine + Orthophosphate <=> Cytosine + alpha-D-Ribose 1-phosphate (R02296, EC 2.4.2.2). Catalysed by pyrimidine-nucleoside phosphorylase: CGC65_17780.
- Cytidine => CMP. ATP + Cytidine <=> ADP + CMP (R00513, EC 2.7.1.48). Catalysed by uridine kinase: CGC65_17635.
- CMP => Cytidine. CMP + H2O <=> Cytidine + Orthophosphate (R00511, EC 3.1.3.5). Catalysed by 5'-nucleotidase / UDP-sugar diphosphatase: CGC65_30535.
- Cytidine => CMP. UTP + Cytidine <=> UDP + CMP (R00516). Catalysed by uridine kinase: CGC65_17635.
- CMP <=> CDP. ATP + CMP <=> ADP + CDP (R00512, EC 2.7.4.25). Catalysed by CMP/dCMP kinase: CGC65_08495, CGC65_12790.
- CDP => dCDP. dCDP + Thioredoxin disulfide + H2O <=> Thioredoxin + CDP (R02024, EC 1.17.4.1). Catalysed by ribonucleoside-diphosphate reductase alpha chain: CGC65_27940; ribonucleoside-diphosphate reductase beta chain: CGC65_27935.
- dCMP => dUMP. dCMP + H2O <=> dUMP + Ammonia (R01663, EC 3.5.4.12). Catalysed by dCMP deaminase: CGC65_27075.
- dCMP => Deoxycytidine. dCMP + H2O <=> Deoxycytidine + Orthophosphate (R01664, EC 3.1.3.5). Catalysed by 5'-nucleotidase / UDP-sugar diphosphatase: CGC65_30535.
- dCMP <=> dCDP. ATP + dCMP <=> ADP + dCDP (R01665, EC 2.7.4.25). Catalysed by CMP/dCMP kinase: CGC65_08495, CGC65_12790.
- Deoxycytidine => Deoxyuridine. Deoxycytidine + H2O <=> Deoxyuridine + Ammonia (R02485, EC 3.5.4.5). Catalysed by cytidine deaminase: cdd (CGC65_17785).
- dCTP => dUTP. dCTP + H2O <=> dUTP + Ammonia (R02325, EC 3.5.4.13). Catalysed by dCTP deaminase: dcd (CGC65_24935).
- Cytidine => CMP. GTP + Cytidine <=> GDP + CMP (R00517, EC 2.7.1.48). Catalysed by uridine kinase: CGC65_17635.
- Cytidine => CMP. dATP + Cytidine <=> dADP + CMP (R01548). Catalysed by uridine kinase: CGC65_17635.
- Cytidine => Uridine. Cytidine + H2O <=> Uridine + Ammonia (R01878, EC 3.5.4.5). Catalysed by cytidine deaminase: cdd.
- Cytidine => CMP. dGTP + Cytidine <=> dGDP + CMP (R02091). Catalysed by uridine kinase: CGC65_17635.
- Cytidine => CMP. dCTP + Cytidine <=> dCDP + CMP (R02371). Catalysed by uridine kinase: CGC65_17635.
- Cytidine => CMP. dUTP + Cytidine <=> dUDP + CMP (R02372). Catalysed by uridine kinase: CGC65_17635.
- CTP => dCTP. CTP + Formate <=> dCTP + CO2 + H2O (R11636, EC 1.1.98.6). Catalysed by ribonucleoside-triphosphate reductase (formate): CGC65_06835, CGC65_08250, CGC65_15090.

[Other genes on the map]
- CGC65_19385: dihydroorotate dehydrogenase
